Gut microbiome atlas model msp_1233: Sphingolipid metabolism
Organism: unclassified RF39 Mollicutes (metagenomic species pangenome msp_1233)
3 reactions.
The model file names no subsystems; reactions are grouped by the subsystem or pathway that their identifiers have in BiGG, VMH, KEGG or MetaCyc, so a group may be only a fragment of its pathway.

reaction | equation | compartment | EC | gene rule | PMID
beta-D-Galactosyl-1,4-beta-D-glucosylceramide galactohydrolase | H2O + LacCer → beta D-Galactose + Glucocerebroside | cytosol | 3.2.1.23 | - | -
beta-D-Galactosyl-1,4-beta-D-glucosylceramide galactohydrolase | H2O + LacCer → Galactose + Glucocerebroside | cytosol | 3.2.1.23 | - | -
Digalactosylceramide galactohydrolase | H2O + Digalactosylceramide → Galactose + Cerebroside | cytosol | 3.2.1.22 | - | -